# Protein homeostasis > proteolysis > serine-type peptidase activities > mitochondrion Clp-type protease complex

Organism: Brassica oleracea
Source: MapMan bin assignment (PLAZA 5.0)

Protein homeostasis > proteolysis > serine-type peptidase activities > mitochondrion Clp-type protease complex > proteolytic component ClpP2 (2):
BolC5t29821H, BolC8t52281H

Protein homeostasis > proteolysis > serine-type peptidase activities > mitochondrion Clp-type protease complex > chaperone component ClpX (6):
- BolC2t07984H
- BolC3t14181H
- BolC3t14187H
- BolC6t36400H
- BolC9t57193H
- BolC9t57249H

Identifier: 19.4.2.8
Parent bin: Protein homeostasis > proteolysis > serine-type peptidase activities
Child terms with annotated genes: Protein homeostasis > proteolysis > serine-type peptidase activities > mitochondrion Clp-type protease complex > proteolytic component ClpP2 (2); Protein homeostasis > proteolysis > serine-type peptidase activities > mitochondrion Clp-type protease complex > chaperone component ClpX (6)
